Glycerolipid metabolism - Bacillus paramobilis
KEGG pathway bpam00561
Organism: Bacillus paramobilis (Prokaryotes > Bacteria > Bacilli > Bacillus)
Derived from the reference map by orthology, which does not show that the pathway is active here.
Only part of this genome's gene assignments is listed here.
Class: Metabolism > Lipid metabolism

## Acylglycerol degradation (module M00098, partly present)
1. Triacylglycerol => 1,2-Diacyl-sn-glycerol. Triacylglycerol + H2O <=> 1,2-Diacyl-sn-glycerol + Fatty acid (R02250, EC 3.1.1.3). Catalysed by triacylglycerol lipase: AABL52_14370.
2. 1,2-Diacyl-sn-glycerol => 1-Acylglycerol. 1,2-Diacyl-sn-glycerol + H2O <=> 1-Acylglycerol + Fatty acid (R02687, EC 3.1.1.3). Catalysed by triacylglycerol lipase: AABL52_14370.
3. 1-Acylglycerol => Glycerol. Reaction R01351.

## Further reactions
  Glycerol => sn-Glycerol 3-phosphate. ATP + Glycerol <=> ADP + sn-Glycerol 3-phosphate (R00847, EC 2.7.1.30). Catalysed by glycerol kinase: glpK (AABL52_21680).
  Acyl-[acyl-carrier protein] => Acyl phosphate. Acyl-[acyl-carrier protein] + Orthophosphate <=> Acyl phosphate + Acyl-carrier protein (R12240, EC 2.3.1.274). Catalysed by phosphate acyltransferase: plsX (AABL52_08235).
